Myo-inositol biosynthesis in Opisthorchis felineus

Class: Polyol metabolism. Proteins placed by automatic annotation (unreviewed entries).

Sub-pathway: myo-inositol from D-glucose 6-phosphate
Step 2 of 2: inositol-phosphate phosphatase (EC 3.1.3.25). Genes: CRM22_003793 (A0A4S2M4L6)
  a myo-inositol phosphate + H2O = myo-inositol + phosphate [RHEA:24056]
